ABC transporters - Prochlorococcus sp. MIT 0604
KEGG pathway prc02010
Organism: Prochlorococcus sp. MIT 0604 (Prokaryotes > Bacteria > Cyanobacteriota > Prochlorococcus)
Derived from the reference map by orthology, which does not show that the pathway is active here.
Class: Environmental Information Processing > Membrane transport

[Interactions and regulation (reference wiring, genes placed by orthology)]
  Orthophosphate is linked to the complex of EW14_0805 [pstB] + EW14_0804 [pstA] + EW14_0803 [pstC] + EW14_0802 [pstS]/EW14_1294 [pstS] (relation type not given).
  Orthophosphoric monoester is linked to the complex of EW14_0746 [phnC] + EW14_0745 [phnE] + EW14_0747 [phnD] (relation type not given).
  Fe3+ is linked to the complex of EW14_0895 [afuC] + EW14_0534 [afuB] + EW14_1408 [afuA] (relation type not given).
  Lipopolysaccharide is linked to the complex of EW14_0853 [lptB] + EW14_1701 [lptG] (relation type not given).
  Urea is linked to the complex of EW14_0913 [urtE] + EW14_0914 [urtD] + EW14_0915 [urtC] + EW14_0916 [urtB] + EW14_0917 [urtA] (relation type not given).
  Phospholipid is linked to the complex of EW14_0334 [mlaF] + EW14_1627 [mlaE] + EW14_0333 [mlaD] (relation type not given).
  Manganese is linked to the complex of EW14_0647 [mntA] + EW14_0648 [mntB] + EW14_0646 [mntC] (relation type not given).
  Biotin is linked to EW14_0978 [bioY] (relation type not given).
  Biotin is linked to the complex of EW14_0430 [ecfT] + EW14_0151 [ecfA1] + EW14_0978 [bioY] + EW14_0740 [ecfA2] (relation type not given).

[Genes]
  EW14_1408: Ferric iron ABC transporter [K02012]
  EW14_0534: Ferric iron ABC transporter [K02011]
  EW14_0895: ABC transporter [K02010; EC 7.2.2.7]
  EW14_0333: putative ABC transporter precursor [K02067]
  EW14_1627: putative transporter [K02066]
  EW14_0334: putative ABC transporter [K02065]
  EW14_0802: Phosphate ABC transporter [K02040]
  EW14_1294: Phosphate ABC transporter [K02040]
  EW14_0803: Phosphate transport system permease protein PstC [K02037]
  EW14_0804: Phosphate transport system permease protein PstA [K02038]
  EW14_0805: Phosphate transport ATP-binding protein PstB [K02036; EC 7.3.2.1]
  EW14_0747: Phosphonate ABC transporter phosphate-binding periplasmic component [K02044]
  EW14_0745: Phosphonate ABC transporter permease protein phnE [K02042]
  EW14_0746: Phosphonate ABC transporter ATP-binding protein [K02041; EC 7.3.2.2]
  EW14_0917: putative urea ABC transporter [K11959]
  EW14_0916: Urea ABC transporter [K11960]
  EW14_0915: Urea ABC transporter [K11961]
  EW14_0914: Urea ABC transporter [K11962]
  EW14_0913: Urea ABC transporter [K11963]
  EW14_0646: Manganese ABC transporter [K11601]
  EW14_0648: ABC transporter component [K11602]
  EW14_0647: ABC transporter [K11603; EC 7.2.2.5]
  EW14_0978: Substrate-specific component BioY of biotin ECF transporter [K03523]
  EW14_0430: Transmembrane component of energizing module of ECF transporters in Cyanobacteria [K16785]
  EW14_0151: putative ABC transporter [K16786; EC 7.-.-.-]
  EW14_0740: putative ABC transporter [K16787; EC 7.-.-.-]
  EW14_1701: putative permease [K11720]
  EW14_0853: Lipopolysaccharide ABC transporter [K06861; EC 7.5.2.5]
  EW14_0936: ATP-binding protein of ABC transporter [K18889]
  EW14_0607: ABC transporter [K18890]
  EW14_0084: ATP-binding protein of ABC transporter [K02471]
